# Secondary metabolism > terpenoids > carotenoid biosynthesis > carotenes > lycopene epsilon cyclase (LCY-e)

Organism: Arabidopsis thaliana
Source: MapMan bin assignment (MapMan store resource 532)

Genes assigned to this bin (1):
- LUT2 (Lycopene beta/epsilon cyclase protein)

Identifier: 9.1.6.1.5
Parent bin: Secondary metabolism > terpenoids > carotenoid biosynthesis > carotenes
